One subsystem of EMBL GEMs Olleya marilimosa CAM030, a genome-scale metabolic model of Olleya marilimosa CAM030: 10 reactions and 9 genes.
The model file names no subsystems; reactions are grouped by the subsystem or pathway that their identifiers have in BiGG, VMH, KEGG or MetaCyc, so a group may be only a fragment of its pathway.

1. D-serine dehydrogenase
   NADP+ + D-Serine ⇌ 2-Aminomalonate semialdehyde + H+ + NADPH  (cytosol)
   Genes: M890_RS0112940

2. L-serine dehydrogenase, EC 1.1.1.276
   NADP+ + L-Serine ⇌ 2-Aminomalonate semialdehyde + H+ + NADPH  (cytosol)
   Genes: M890_RS0112940

3. Glycerate kinase, EC 2.7.1.31
   ATP + (R)-Glycerate → D-Glycerate 2-phosphate + ADP + H+  (cytosol)
   Genes: M890_RS0111470

4. Phosphoglycerate dehydrogenase, EC 1.1.1.95
   3-Phospho-D-glycerate + NAD+ → 3-Phosphohydroxypyruvate + H+ + NADH  (cytosol)
   Genes: M890_RS0102745 or M890_RS0114290

5. Phosphoserine transaminase, EC 2.6.1.52
   3-Phosphohydroxypyruvate + L-Glutamate → 2-Oxoglutarate + O-Phospho-L-serine  (cytosol)
   Genes: serC

6. Phosphoserine phosphatase (L-serine), EC 3.1.3.3
   H2O + O-Phospho-L-serine → Phosphate + L-Serine  (cytosol)
   Genes: serB

7. Glycine hydroxymethyltransferase, reversible, EC 2.1.2.1
   L-Serine + 5,6,7,8-Tetrahydrofolate ⇌ Glycine + H2O + 5,10-Methylenetetrahydrofolate  (cytosol)
   Genes: glyA

8. Glycine C-acetyltransferase, EC 2.3.1.37
   Acetyl-CoA + Glycine ⇌ L-2-Amino-3-oxobutanoate + CoA  (cytosol)
   Genes: kbl

9. L-serine deaminase, EC 4.3.1.19
   L-Serine → Ammonium + Pyruvate  (cytosol)
   Genes: M890_RS0102305

10. D-serine deaminase, EC 4.3.1.18
   D-Serine → Ammonium + Pyruvate  (cytosol)
   Genes: M890_RS0102305

Genes: M890_RS0112940, glyA, kbl, M890_RS0111470, M890_RS0102745, M890_RS0114290, serC, serB, M890_RS0102305

Subsystem: Glycine and Serine Metabolism